One subsystem of EMBL GEMs Parabacteroides chartae DSM 24967, a genome-scale metabolic model of Parabacteroides chartae DSM 24967: 48 reactions and 21 genes.
The model file names no subsystems; reactions are grouped by the subsystem or pathway that their identifiers have in BiGG, VMH, KEGG or MetaCyc, so a group may be only a fragment of its pathway.

1. KDO(2)-lipid IV A transport via ABC system (periplasm to extracellular)
   ATP [cytosol] + H2O [cytosol] + KDO(2)-lipid IV(A) [periplasm] -> ADP [cytosol] + H+ [cytosol] + Phosphate [cytosol] + KDO(2)-lipid IV(A) [extracellular space]

2. 3-deoxy -D-manno-octulosonic -acid 8-phosphate synthase, EC 2.5.1.55
   D-Arabinose 5-phosphate + H2O + Phosphoenolpyruvate -> 3-Deoxy-D-manno-octulosonate 8-phosphate + Phosphate  (cytosol)
   Genes: kdsA

3. 3-deoxy-manno-octulosonate-8-phosphatase, EC 3.1.3.45
   H2O + 3-Deoxy-D-manno-octulosonate 8-phosphate -> 3-Deoxy-D-manno-2-octulosonate + Phosphate  (cytosol)
   Genes: B5X57_RS01535

4. 3-deoxy-manno-octulosonate cytidylyltransferase, EC 2.7.7.38
   CTP + 3-Deoxy-D-manno-2-octulosonate -> CMP-3-deoxy-D-manno-octulosonate + Diphosphate  (cytosol)
   Genes: kdsB

5. 3-deoxy-D-manno-octulosonic acid transferase, EC 2.4.99.12
   CMP-3-deoxy-D-manno-octulosonate + 2,3,2'3'-Tetrakis(beta-hydroxymyristoyl)-D-glucosaminyl-1,6-beta-D-glucosamine 1,4'-bisphosphate -> CMP + H+ + KDO-lipid IV(A)  (cytosol)
   Genes: B5X57_RS11530

6. 3-deoxy-D-manno-octulosonic acid transferase, EC 2.4.99.13
   CMP-3-deoxy-D-manno-octulosonate + KDO-lipid IV(A) -> CMP + H+ + KDO(2)-lipid IV(A)  (cytosol)
   Genes: B5X57_RS11530

7. Endotoxin Synthesis (lauroyl transferase), EC 2.3.1.241
   Dodecanoyl-ACP (n-C12:0ACP) + KDO(2)-lipid IV(A) -> Acyl carrier protein + KDO(2)-lipid IV(A) with laurate  (cytosol)

8. UDP-N-acetylglucosamine acyltransferase, EC 2.3.1.129
   (R)-3-Hydroxytetradecanoyl-[acyl-carrier protein] + UDP-N-acetyl-D-glucosamine <-> Acyl carrier protein + UDP-3-O-(3-hydroxytetradecanoyl)-N-acetylglucosamine  (cytosol)
   Genes: lpxA or lpxA

9. UDP-3-O-acetylglucosamine deacetylase, EC 3.5.1.108
   H2O + UDP-3-O-(3-hydroxytetradecanoyl)-N-acetylglucosamine -> Acetate + UDP-3-O-(3-hydroxytetradecanoyl)-D-glucosamine  (cytosol)
   Genes: B5X57_RS09625

10. UDP-3-O-(3-hydroxymyristoyl)glucosamine acyltransferase, EC 2.3.1.191
   (R)-3-Hydroxytetradecanoyl-[acyl-carrier protein] + UDP-3-O-(3-hydroxytetradecanoyl)-D-glucosamine -> Acyl carrier protein + H+ + UDP-2,3-bis(3-hydroxytetradecanoyl)glucosamine  (cytosol)
   Genes: lpxD

11. Lipid A disaccaride synthase, EC 2.4.1.182
   2,3-Bis(3-hydroxytetradecanoyl)-beta-D-glucosaminyl 1-phosphate + UDP-2,3-bis(3-hydroxytetradecanoyl)glucosamine -> H+ + Lipid A Disaccharide + UDP  (cytosol)
   Genes: lpxB

12. Tetraacyldisaccharide 4'kinase, EC 2.7.1.130
   ATP + Lipid A Disaccharide -> ADP + H+ + 2,3,2'3'-Tetrakis(beta-hydroxymyristoyl)-D-glucosaminyl-1,6-beta-D-glucosamine 1,4'-bisphosphate  (cytosol)
   Genes: lpxK

13. UDP-sugar hydrolase, EC 3.6.1.54
   H2O + UDP-2,3-bis(3-hydroxytetradecanoyl)glucosamine -> 2 H+ + 2,3-Bis(3-hydroxytetradecanoyl)-beta-D-glucosaminyl 1-phosphate + UMP  (cytosol)
   Genes: B5X57_RS12410

14. Endotoxin Synthesis (myristoyl transferase), EC 2.3.1.243
   KDO(2)-lipid IV(A) with laurate + Myristoyl-ACP (n-C14:0ACP) -> Acyl carrier protein + KDO(2)-lipid (A)  (cytosol)

15. Heptosyltransferase I (LPS core synthesis), EC 2.4
   ADP-L-glycero-D-manno-heptose + KDO(2)-lipid (A) -> ADP + H+ + Heptosyl-kdo2-lipidA  (cytosol)
   Genes: B5X57_RS02445

16. Heptosyltransferase II (LPS core synthesis), EC 2
   ADP-L-glycero-D-manno-heptose + Heptosyl-kdo2-lipidA -> ADP + H+ + Heptosyl-heptosyl-kdo2-lipidA  (cytosol)

17. LPS heptose kinase I (LPS core synthesis)
   ATP + Heptosyl-heptosyl-kdo2-lipidA -> ADP + H+ + Phospho-heptosyl-heptosyl-kdo2-lipidA  (cytosol)

18. Heptosyltransferase III (LPS core synthesis)
   ADP-L-glycero-D-manno-heptose + Phospho-heptosyl-heptosyl-kdo2-lipidA -> ADP + H+ + Heptosyl-phospho-heptosyl-heptosyl-kdo2-lipidA  (cytosol)
   Genes: B5X57_RS12685

19. LPS heptose kinase II (LPS core synthesis)
   ATP + Heptosyl-phospho-heptosyl-heptosyl-kdo2-lipidA -> ADP + H+ + Phospho-heptosyl-phospho-heptosyl-heptosyl-kdo2-lipidA  (cytosol)

20. 3-deoxy-D-manno-octulosonic acid transferase III (LPS core biosynthesis)
   CMP-3-deoxy-D-manno-octulosonate + Phospho-heptosyl-phospho-heptosyl-heptosyl-kdo2-lipidA -> CMP + H+ + Kdo-phospho-heptosyl-phospho-heptosyl-heptosyl-kdo2-lipidA  (cytosol)

21. Rhamnosyltransferase I (LPS core biosynthesis)
   DTDP-L-rhamnose + Kdo-phospho-heptosyl-phospho-heptosyl-heptosyl-kdo2-lipidA -> DTDP + H+ + Inner core oligosaccharide lipid A (E coli)  (cytosol)

22. Glucosyltransferase I (LPS core synthesis)
   Inner core oligosaccharide lipid A (E coli) + UDPglucose -> Glucosyl-inner core oligosaccharide lipid A + H+ + UDP  (cytosol)

23. Galactosyltransferase I (LPS core synthesis)
   Glucosyl-inner core oligosaccharide lipid A + UDPglucose -> Galactosyl-glucosyl-inner core oligosaccharide lipid A + H+ + UDP  (cytosol)

24. Glucosyltransferase II (LPS core synthesis)
   Galactosyl-glucosyl-inner core oligosaccharide lipid A + UDPglucose -> Glucosyl-galactosyl-glucosyl-inner core oligosaccharide lipid A + H+ + UDP  (cytosol)

25. Glucosyltransferase III (LPS core synthesis)
   Glucosyl-galactosyl-glucosyl-inner core oligosaccharide lipid A + UDPglucose -> Glucosyl-glucosyl-galactosyl-glucosyl-inner core oligosaccharide lipid A + H+ + UDP  (cytosol)
   Genes: B5X57_RS03770

26. Heptosyltransferase IV (LPS core synthesis), EC 2.4.1.56
   ADP-L-glycero-D-manno-heptose + Glucosyl-glucosyl-galactosyl-glucosyl-inner core oligosaccharide lipid A -> ADP + Core oligosaccharide lipid A + H+  (cytosol)

27. Core oligosaccharide lipid A transport via ABC system (periplasm)
   ATP [cytosol] + Core oligosaccharide lipid A [cytosol] + H2O [cytosol] -> ADP [cytosol] + H+ [cytosol] + Phosphate [cytosol] + Core oligosaccharide lipid A [periplasm]
   Genes: uvrA or B5X57_RS09130

28. Core oligosaccharide lipid A transport via vector (periplasm to extracellular)
   Core oligosaccharide lipid A [periplasm] -> Core oligosaccharide lipid A [extracellular space]

29. O16 anitgen (x4) ligase (periplasm)
   Core oligosaccharide lipid A + (O16 antigen)x4 undecaprenyl diphosphate -> H+ + (O16 antigen)x4 core oligosaccharide lipid A + Undecaprenyl diphosphate  (periplasm)

30. O16 antigen (x4) core oligosaccharide lipid A transport (periplasm to extracellular)
   (O16 antigen)x4 core oligosaccharide lipid A [periplasm] -> (O16 antigen)x4 core oligosaccharide lipid A [extracellular space]

31. Lipid A transport via ABC system (periplasm)
   ATP [cytosol] + H2O [cytosol] + KDO(2)-lipid (A) [cytosol] -> ADP [cytosol] + H+ [cytosol] + Phosphate [cytosol] + KDO(2)-lipid (A) [periplasm]
   Genes: uvrA or B5X57_RS09130 or B5X57_RS13355

32. Phosphoethanolamine transferase (c-C16:1)
   KDO(2)-lipid (A) + Phosphatidylethanolamine (dihexadec-9enoyl, n-C16:1) -> 1,2-Diacyl-sn-glycerol (dihexadec-9-enoyl, n-C16:1) + Phosphoethanolamine KDO(2)-lipid (A)  (periplasm)
   Genes: eptA

33. Phosphoethanolamine lipid A transport via vector (periplasm to extracellular)
   Phosphoethanolamine KDO(2)-lipid (A) [periplasm] -> Phosphoethanolamine KDO(2)-lipid (A) [extracellular space]

34. Phosphoethanolamine transferase (c-C16:1)
   KDO(2)-lipid (A) + Phosphatidylethanolamine (dioctadec-11-enoyl, n-C18:1) -> 1,2-Diacyl-sn-glycerol (dioctadec-11-enoyl, n-C18:1) + Phosphoethanolamine KDO(2)-lipid (A)  (periplasm)
   Genes: eptA

35. Rhamanosyl-N-acetylglucosamyl-undecaprenyl diphosphate O-acetyltransferase (LPS O16 antigen biosynthesis)
   Acetyl-CoA + Rhamanosyl-N-acetylglucosamyl-undecaprenyl diphosphate -> O-acetyl-rhamanosyl-N-acetylglucosamyl-undecaprenyl diphosphate + CoA  (cytosol)
   Genes: B5X57_RS03775

36. Glucosyltransferase I (LPS O16 antigen biosynthesis)
   O-acetyl-rhamanosyl-N-acetylglucosamyl-undecaprenyl diphosphate + UDPglucose -> Glucosyl-O-acetyl-rhamanosyl-N-acetylglucosamyl-undecaprenyl diphosphate + H+ + UDP  (cytosol)

37. Galactofuranosyltransferase (LPS O16 antigen biosynthesis)
   Glucosyl-O-acetyl-rhamanosyl-N-acetylglucosamyl-undecaprenyl diphosphate + UDP-D-galacto-1,4-furanose -> Galactofuranosyl-glucosyl-O-acetyl-rhamanosyl-N-acetylglucosamyl-undecaprenyl diphosphate + H+ + UDP  (cytosol)
   Genes: B5X57_RS02465

38. Glucosyltransferase II (LPS O16 antigen biosynthesis)
   Galactofuranosyl-glucosyl-O-acetyl-rhamanosyl-N-acetylglucosamyl-undecaprenyl diphosphate + UDPglucose -> H+ + O16 antigen undecaprenyl diphosphate + UDP  (cytosol)

39. O16 antigen (flippase, cytoplasm to periplasm)
   O16 antigen undecaprenyl diphosphate [cytosol] -> O16 antigen undecaprenyl diphosphate [periplasm]

40. O16 antigen polymerase (periplasm)
   2 O16 antigen undecaprenyl diphosphate -> H+ + (O16 antigen)x2 undecaprenyl diphosphate + Undecaprenyl diphosphate  (periplasm)

41. O16 antigen polymerase (periplasm)
   (O16 antigen)x2 undecaprenyl diphosphate + O16 antigen undecaprenyl diphosphate -> H+ + (O16 antigen)x3 undecaprenyl diphosphate + Undecaprenyl diphosphate  (periplasm)

42. O16 antigen polymerase (periplasm)
   (O16 antigen)x3 undecaprenyl diphosphate + O16 antigen undecaprenyl diphosphate -> H+ + (O16 antigen)x4 undecaprenyl diphosphate + Undecaprenyl diphosphate  (periplasm)

43. Sedoheptulose 7-phosphate isomerase, EC 5.3.1.28
   Sedoheptulose 7-phosphate -> D-Glycero-D-manno-heptose 7-phosphate  (cytosol)

44. D-glycero-D-manno-heptose 7-phosphate kinase
   ATP + D-Glycero-D-manno-heptose 7-phosphate -> ADP + D-Glycero-D-manno-heptose 1,7-bisphosphate + H+  (cytosol)
   Genes: zupT or B5X57_RS14150

45. D-glycero-D-manno-heptose 1,7-bisphosphate phosphatase
   D-Glycero-D-manno-heptose 1,7-bisphosphate + H2O -> D-Glycero-D-manno-heptose 1-phosphate + Phosphate  (cytosol)

46. D-glycero-D-manno-hepose 1-phosphate adenyltransferase, EC 2.7.7.70
   ATP + D-Glycero-D-manno-heptose 1-phosphate + H+ -> ADP-D-glycero-D-manno-heptose + Diphosphate  (cytosol)
   Genes: zupT or B5X57_RS14150

47. ADP-D-glycero-D-manno-heptose epimerase, EC 5.1.3.20
   ADP-D-glycero-D-manno-heptose -> ADP-L-glycero-D-manno-heptose  (cytosol)

48. Undecaprenyl phosphate transport (cytoplasm to periplasm)
   Undecaprenyl phosphate [periplasm] -> Undecaprenyl phosphate [cytosol]

Subsystem: Lipopolysaccharide Biosynthesis / Recycling